Organism: Boechera stricta
Source: PlantRegMap (part 1 of 5)
Method: promoter scan with the factor's binding motif, no further support

Genes with the motif in their promoter (8043):
Bostr.0124s0002, Bostr.0124s0003, Bostr.0124s0004, Bostr.0124s0008, Bostr.0124s0011, Bostr.0124s0015, Bostr.0124s0017, Bostr.0124s0018, Bostr.0124s0020, Bostr.0124s0021, Bostr.0124s0025, Bostr.0124s0029, Bostr.0124s0031, Bostr.0124s0041, Bostr.0124s0042, Bostr.0124s0044, Bostr.0124s0045, Bostr.0124s0046, Bostr.0124s0047, Bostr.0124s0048, Bostr.0124s0053, Bostr.0124s0057, Bostr.0124s0061, Bostr.0124s0068, Bostr.0124s0072,
Bostr.0124s0078, Bostr.0124s0079, Bostr.0124s0080, Bostr.0124s0081, Bostr.0124s0087, Bostr.0124s0091, Bostr.0124s0093, Bostr.0124s0097, Bostr.0124s0101, Bostr.0124s0104, Bostr.0124s0105, Bostr.0124s0108, Bostr.0124s0111, Bostr.0124s0121, Bostr.0124s0122, Bostr.0124s0123, Bostr.0124s0131, Bostr.0124s0132, Bostr.0124s0135, Bostr.0124s0137, Bostr.0124s0139, Bostr.0124s0140, Bostr.0124s0150, Bostr.0124s0155, Bostr.0124s0158,
Bostr.0124s0162, Bostr.0124s0168, Bostr.0124s0170, Bostr.0124s0181, Bostr.0124s0182, Bostr.0124s0184, Bostr.0124s0188, Bostr.0124s0192, Bostr.0124s0194, Bostr.0124s0197, Bostr.0142s0003, Bostr.0556s0004, Bostr.0556s0006, Bostr.0556s0007, Bostr.0556s0009, Bostr.0556s0010, Bostr.0556s0012, Bostr.0556s0013, Bostr.0556s0016, Bostr.0556s0017, Bostr.0556s0018, Bostr.0556s0026, Bostr.0556s0027, Bostr.0556s0029, Bostr.0556s0031,
Bostr.0556s0039, Bostr.0556s0045, Bostr.0556s0047, Bostr.0556s0048, Bostr.0556s0050, Bostr.0556s0054, Bostr.0556s0056, Bostr.0556s0066, Bostr.0556s0067, Bostr.0556s0071, Bostr.0556s0078, Bostr.0556s0084, Bostr.0556s0086, Bostr.0556s0088, Bostr.0556s0096, Bostr.0556s0102, Bostr.0556s0103, Bostr.0556s0110, Bostr.0556s0117, Bostr.0556s0118, Bostr.0556s0122, Bostr.0556s0123, Bostr.0556s0124, Bostr.0556s0125, Bostr.0556s0126,
Bostr.0556s0140, Bostr.0556s0143, Bostr.0556s0144, Bostr.0556s0153, Bostr.0556s0154, Bostr.0556s0159, Bostr.0556s0160, Bostr.0556s0162, Bostr.0556s0163, Bostr.0556s0164, Bostr.0556s0165, Bostr.0556s0169, Bostr.0556s0171, Bostr.0556s0172, Bostr.0556s0173, Bostr.0556s0177, Bostr.0556s0179, Bostr.0556s0180, Bostr.0556s0186, Bostr.0556s0187, Bostr.0556s0190, Bostr.0556s0195, Bostr.0556s0196, Bostr.0556s0210, Bostr.0556s0215,
Bostr.0556s0216, Bostr.0556s0225, Bostr.0556s0226, Bostr.0556s0229, Bostr.0556s0230, Bostr.0556s0231, Bostr.0556s0233, Bostr.0556s0235, Bostr.0556s0236, Bostr.0556s0241, Bostr.0556s0242, Bostr.0556s0243, Bostr.0556s0249, Bostr.0556s0260, Bostr.0556s0261, Bostr.0556s0262, Bostr.0556s0265, Bostr.0556s0268, Bostr.0556s0272, Bostr.0556s0274, Bostr.0556s0276, Bostr.0556s0277, Bostr.0556s0288, Bostr.0556s0294, Bostr.0556s0297,
Bostr.0556s0303, Bostr.0556s0304, Bostr.0556s0309, Bostr.0556s0312, Bostr.0556s0316, Bostr.0556s0319, Bostr.0556s0327, Bostr.0556s0330, Bostr.0556s0331, Bostr.0556s0337, Bostr.0556s0338, Bostr.0556s0339, Bostr.0556s0346, Bostr.0556s0347, Bostr.0556s0349, Bostr.0556s0352, Bostr.0556s0354, Bostr.0556s0357, Bostr.0556s0358, Bostr.0556s0359, Bostr.0556s0360, Bostr.0556s0361, Bostr.0556s0366, Bostr.0556s0369, Bostr.0556s0370,
Bostr.0556s0373, Bostr.0556s0377, Bostr.0556s0380, Bostr.0556s0385, Bostr.0556s0389, Bostr.0556s0391, Bostr.0556s0397, Bostr.0556s0401, Bostr.0556s0402, Bostr.0556s0404, Bostr.0556s0407, Bostr.0556s0411, Bostr.0556s0412, Bostr.0556s0414, Bostr.0556s0415, Bostr.0556s0416, Bostr.0556s0430, Bostr.0556s0431, Bostr.0556s0432, Bostr.0556s0433, Bostr.0556s0443, Bostr.0556s0444, Bostr.0556s0446, Bostr.0556s0449, Bostr.0556s0452,
Bostr.0556s0457, Bostr.0556s0458, Bostr.0556s0459, Bostr.0556s0464, Bostr.0556s0465, Bostr.0556s0467, Bostr.0556s0469, Bostr.0556s0470, Bostr.0556s0471, Bostr.0556s0474, Bostr.0556s0477, Bostr.0556s0478, Bostr.0556s0483, Bostr.0556s0488, Bostr.0556s0490, Bostr.0556s0495, Bostr.0556s0497, Bostr.0556s0500, Bostr.0556s0506, Bostr.0556s0507, Bostr.0556s0509, Bostr.0556s0514, Bostr.0556s0520, Bostr.0556s0523, Bostr.0556s0527,
Bostr.0556s0529, Bostr.0556s0531, Bostr.0556s0533, Bostr.0556s0534, Bostr.0556s0538, Bostr.0556s0540, Bostr.0556s0541, Bostr.0556s0542, Bostr.0556s0557, Bostr.0556s0560, Bostr.0556s0562, Bostr.0556s0564, Bostr.0556s0565, Bostr.0556s0566, Bostr.0556s0568, Bostr.0556s0574, Bostr.0556s0577, Bostr.0556s0579, Bostr.0556s0580, Bostr.0556s0584, Bostr.0556s0585, Bostr.0556s0587, Bostr.0556s0598, Bostr.0556s0602, Bostr.0556s0607,
Bostr.0556s0609, Bostr.0556s0615, Bostr.0556s0616, Bostr.0556s0627, Bostr.0556s0632, Bostr.0556s0633, Bostr.0556s0637, Bostr.0556s0645, Bostr.0556s0646, Bostr.0556s0648, Bostr.0556s0649, Bostr.0556s0651, Bostr.0556s0652, Bostr.0556s0657, Bostr.0556s0658, Bostr.0556s0659, Bostr.0556s0660, Bostr.0556s0664, Bostr.0556s0667, Bostr.0556s0669, Bostr.0556s0675, Bostr.0556s0683, Bostr.0556s0688, Bostr.0556s0690, Bostr.0556s0692,
Bostr.0556s0699, Bostr.0556s0700, Bostr.0556s0705, Bostr.0556s0706, Bostr.0556s0710, Bostr.0556s0714, Bostr.0556s0718, Bostr.0556s0722, Bostr.0556s0724, Bostr.0556s0726, Bostr.0556s0730, Bostr.0556s0733, Bostr.0556s0735, Bostr.0556s0742, Bostr.0556s0750, Bostr.0556s0751, Bostr.0556s0758, Bostr.0556s0759, Bostr.0556s0768, Bostr.0556s0776, Bostr.0556s0781, Bostr.0556s0790, Bostr.0568s0003, Bostr.0568s0005, Bostr.0568s0006,
Bostr.0568s0009, Bostr.0568s0015, Bostr.0568s0018, Bostr.0568s0022, Bostr.0568s0030, Bostr.0568s0031, Bostr.0568s0034, Bostr.0568s0043, Bostr.0568s0044, Bostr.0568s0045, Bostr.0568s0048, Bostr.0568s0050, Bostr.0568s0051, Bostr.0568s0055, Bostr.0568s0067, Bostr.0568s0075, Bostr.0568s0077, Bostr.0568s0079, Bostr.0568s0084, Bostr.0568s0085, Bostr.0568s0088, Bostr.0568s0091, Bostr.0568s0092, Bostr.0568s0095, Bostr.0568s0097,
Bostr.0568s0099, Bostr.0568s0105, Bostr.0568s0107, Bostr.0568s0112, Bostr.0568s0118, Bostr.0568s0127, Bostr.0568s0130, Bostr.0568s0133, Bostr.0568s0137, Bostr.0568s0138, Bostr.0568s0141, Bostr.0568s0146, Bostr.0568s0147, Bostr.0568s0150, Bostr.0568s0158, Bostr.0568s0159, Bostr.0568s0168, Bostr.0568s0170, Bostr.0568s0171, Bostr.0568s0173, Bostr.0568s0176, Bostr.0568s0181, Bostr.0568s0182, Bostr.0568s0183, Bostr.0568s0185,
Bostr.0568s0186, Bostr.0568s0187, Bostr.0568s0192, Bostr.0568s0202, Bostr.0568s0204, Bostr.0568s0210, Bostr.0568s0211, Bostr.0568s0212, Bostr.0568s0213, Bostr.0568s0214, Bostr.0568s0215, Bostr.0568s0217, Bostr.0568s0219, Bostr.0568s0221, Bostr.0568s0222, Bostr.0568s0224, Bostr.0568s0225, Bostr.0568s0227, Bostr.0568s0234, Bostr.0568s0235, Bostr.0568s0242, Bostr.0568s0243, Bostr.0568s0244, Bostr.0568s0245, Bostr.0568s0251,
Bostr.0568s0268, Bostr.0568s0274, Bostr.0568s0277, Bostr.0568s0283, Bostr.0568s0285, Bostr.0568s0287, Bostr.0568s0291, Bostr.0568s0292, Bostr.0568s0293, Bostr.0568s0299, Bostr.0568s0300, Bostr.0568s0306, Bostr.0568s0308, Bostr.0568s0312, Bostr.0568s0314, Bostr.0568s0316, Bostr.0568s0321, Bostr.0568s0326, Bostr.0568s0328, Bostr.0568s0330, Bostr.0568s0331, Bostr.0568s0334, Bostr.0568s0337, Bostr.0568s0341, Bostr.0568s0343,
Bostr.0568s0348, Bostr.0568s0354, Bostr.0568s0355, Bostr.0568s0356, Bostr.0568s0357, Bostr.0568s0361, Bostr.0568s0362, Bostr.0568s0370, Bostr.0568s0371, Bostr.0568s0374, Bostr.0568s0375, Bostr.0568s0378, Bostr.0568s0384, Bostr.0568s0393, Bostr.0568s0402, Bostr.0568s0405, Bostr.0568s0408, Bostr.0568s0409, Bostr.0568s0410, Bostr.0568s0411, Bostr.0568s0432, Bostr.0568s0442, Bostr.0568s0444, Bostr.0568s0446, Bostr.0568s0447,
Bostr.0568s0452, Bostr.0568s0457, Bostr.0568s0460, Bostr.0568s0462, Bostr.0568s0464, Bostr.0568s0472, Bostr.0568s0477, Bostr.0568s0478, Bostr.0568s0490, Bostr.0568s0491, Bostr.0568s0492, Bostr.0568s0494, Bostr.0568s0499, Bostr.0568s0506, Bostr.0568s0509, Bostr.0568s0510, Bostr.0568s0522, Bostr.0568s0523, Bostr.0568s0525, Bostr.0568s0527, Bostr.0568s0529, Bostr.0568s0530, Bostr.0568s0532, Bostr.0568s0533, Bostr.0568s0537,
Bostr.0568s0542, Bostr.0568s0549, Bostr.0568s0555, Bostr.0568s0558, Bostr.0568s0559, Bostr.0568s0561, Bostr.0568s0563, Bostr.0568s0564, Bostr.0568s0566, Bostr.0568s0568, Bostr.0568s0571, Bostr.0568s0572, Bostr.0568s0574, Bostr.0568s0575, Bostr.0597s0001, Bostr.0597s0002, Bostr.0597s0007, Bostr.0597s0012, Bostr.0597s0019, Bostr.0597s0021, Bostr.0597s0027, Bostr.0597s0032, Bostr.0597s0034, Bostr.0597s0040, Bostr.0597s0045,
Bostr.0597s0046, Bostr.0597s0047, Bostr.0597s0048, Bostr.0597s0050, Bostr.0597s0057, Bostr.0597s0060, Bostr.0597s0061, Bostr.0597s0062, Bostr.0597s0063, Bostr.0597s0065, Bostr.0597s0067, Bostr.0597s0069, Bostr.0597s0070, Bostr.0597s0074, Bostr.0597s0075, Bostr.0597s0079, Bostr.0597s0086, Bostr.0597s0087, Bostr.0597s0089, Bostr.0597s0095, Bostr.0597s0096, Bostr.0597s0097, Bostr.0597s0100, Bostr.0597s0105, Bostr.0597s0106,
Bostr.0597s0114, Bostr.0597s0120, Bostr.0597s0121, Bostr.0597s0122, Bostr.0597s0126, Bostr.0597s0132, Bostr.0597s0138, Bostr.0597s0139, Bostr.0597s0141, Bostr.0597s0142, Bostr.0597s0143, Bostr.0597s0147, Bostr.0597s0151, Bostr.0597s0153, Bostr.0597s0155, Bostr.0597s0163, Bostr.0597s0164, Bostr.0597s0165, Bostr.0597s0168, Bostr.0597s0172, Bostr.0597s0173, Bostr.0597s0179, Bostr.0597s0180, Bostr.0597s0182, Bostr.0597s0183,
Bostr.0597s0187, Bostr.0597s0193, Bostr.0597s0196, Bostr.0597s0198, Bostr.0597s0201, Bostr.0597s0207, Bostr.0697s0003, Bostr.0697s0005, Bostr.0697s0009, Bostr.0697s0014, Bostr.0697s0015, Bostr.0697s0019, Bostr.0697s0022, Bostr.0697s0023, Bostr.0697s0026, Bostr.0697s0028, Bostr.0697s0029, Bostr.0697s0030, Bostr.0697s0034, Bostr.0697s0036, Bostr.0697s0039, Bostr.0697s0040, Bostr.0697s0041, Bostr.0697s0044, Bostr.0697s0047,
Bostr.0697s0051, Bostr.0697s0052, Bostr.0697s0054, Bostr.0697s0057, Bostr.0697s0058, Bostr.0697s0059, Bostr.0697s0065, Bostr.0697s0066, Bostr.0697s0072, Bostr.0697s0074, Bostr.0697s0075, Bostr.0697s0078, Bostr.0697s0081, Bostr.0697s0084, Bostr.0697s0086, Bostr.0697s0104, Bostr.0697s0109, Bostr.0697s0110, Bostr.0697s0112, Bostr.0697s0115, Bostr.0697s0118, Bostr.0697s0119, Bostr.0697s0120, Bostr.0697s0122, Bostr.0697s0128,
Bostr.0697s0129, Bostr.0697s0130, Bostr.0697s0134, Bostr.0697s0137, Bostr.0697s0139, Bostr.0697s0140, Bostr.0697s0143, Bostr.0697s0144, Bostr.0697s0145, Bostr.0697s0150, Bostr.0697s0151, Bostr.0697s0154, Bostr.0899s0004, Bostr.10040s0001, Bostr.10040s0003, Bostr.10040s0006, Bostr.10040s0009, Bostr.10040s0012, Bostr.10040s0016, Bostr.10040s0018, Bostr.10040s0019, Bostr.10040s0020, Bostr.10040s0021, Bostr.10040s0030, Bostr.10040s0032,
Bostr.10040s0036, Bostr.10040s0037, Bostr.10040s0041, Bostr.10040s0042, Bostr.10040s0045, Bostr.10040s0047, Bostr.10040s0051, Bostr.10040s0056, Bostr.10040s0059, Bostr.10040s0060, Bostr.10040s0061, Bostr.10040s0063, Bostr.10040s0065, Bostr.10040s0067, Bostr.10040s0074, Bostr.10040s0077, Bostr.10040s0079, Bostr.10040s0080, Bostr.10040s0082, Bostr.10040s0083, Bostr.10040s0084, Bostr.10040s0087, Bostr.10040s0091, Bostr.10040s0092, Bostr.10040s0099,
Bostr.10040s0109, Bostr.10040s0111, Bostr.10040s0120, Bostr.10040s0121, Bostr.10040s0122, Bostr.10040s0123, Bostr.10040s0132, Bostr.10040s0137, Bostr.10040s0139, Bostr.10040s0146, Bostr.10040s0150, Bostr.10040s0154, Bostr.10040s0160, Bostr.10040s0162, Bostr.10040s0166, Bostr.10040s0167, Bostr.10040s0170, Bostr.10040s0172, Bostr.10040s0178, Bostr.10040s0184, Bostr.10040s0199, Bostr.10040s0201, Bostr.10040s0203, Bostr.10040s0205, Bostr.10040s0206,
Bostr.10040s0210, Bostr.10040s0211, Bostr.10040s0215, Bostr.10040s0217, Bostr.10040s0219, Bostr.10040s0224, Bostr.10040s0232, Bostr.10040s0233, Bostr.10040s0234, Bostr.10040s0235, Bostr.10040s0241, Bostr.10040s0245, Bostr.10040s0248, Bostr.10040s0261, Bostr.10040s0265, Bostr.10040s0271, Bostr.10040s0273, Bostr.10040s0274, Bostr.10040s0275, Bostr.10040s0282, Bostr.10040s0295, Bostr.10040s0296, Bostr.10040s0304, Bostr.10040s0306, Bostr.10040s0312,
Bostr.10040s0314, Bostr.10040s0317, Bostr.10040s0318, Bostr.10040s0341, Bostr.10058s0001, Bostr.10058s0005, Bostr.10058s0008, Bostr.10058s0012, Bostr.10058s0018, Bostr.10058s0022, Bostr.10058s0024, Bostr.10058s0026, Bostr.10058s0028, Bostr.10058s0030, Bostr.10058s0036, Bostr.10058s0037, Bostr.10058s0042, Bostr.10058s0046, Bostr.10064s0001, Bostr.10064s0002, Bostr.10064s0005, Bostr.10064s0009, Bostr.10064s0020, Bostr.10064s0021, Bostr.10064s0025,
Bostr.10064s0026, Bostr.10064s0033, Bostr.10064s0034, Bostr.10064s0035, Bostr.10064s0036, Bostr.10064s0037, Bostr.10064s0038, Bostr.10064s0040, Bostr.10064s0041, Bostr.10064s0049, Bostr.10064s0050, Bostr.10064s0051, Bostr.10064s0054, Bostr.10064s0059, Bostr.10064s0060, Bostr.10064s0061, Bostr.10064s0062, Bostr.10064s0064, Bostr.10064s0070, Bostr.10064s0071, Bostr.10089s0001, Bostr.10089s0002, Bostr.10089s0007, Bostr.10089s0009, Bostr.10089s0011,
Bostr.10089s0016, Bostr.10089s0020, Bostr.10089s0023, Bostr.10089s0027, Bostr.10089s0034, Bostr.10089s0035, Bostr.10089s0036, Bostr.10180s0008, Bostr.10199s0001, Bostr.10199s0002, Bostr.10199s0004, Bostr.10199s0011, Bostr.10199s0012, Bostr.10199s0013, Bostr.10199s0017, Bostr.10199s0018, Bostr.10199s0025, Bostr.10199s0028, Bostr.10199s0033, Bostr.10199s0034, Bostr.10199s0036, Bostr.10199s0041, Bostr.10199s0043, Bostr.10199s0047, Bostr.10199s0051,
Bostr.10199s0058, Bostr.10199s0061, Bostr.10199s0062, Bostr.10199s0065, Bostr.10199s0066, Bostr.10199s0068, Bostr.10199s0075, Bostr.10199s0078, Bostr.10199s0079, Bostr.10199s0087, Bostr.10199s0088, Bostr.10199s0092, Bostr.10199s0094, Bostr.10199s0095, Bostr.10199s0102, Bostr.10199s0103, Bostr.10199s0117, Bostr.10199s0130, Bostr.10199s0131, Bostr.10199s0137, Bostr.10199s0144, Bostr.10199s0145, Bostr.10199s0150, Bostr.10199s0153, Bostr.10199s0154,
Bostr.10199s0156, Bostr.10199s0163, Bostr.1022s0001, Bostr.10273s0001, Bostr.10273s0003, Bostr.10273s0007, Bostr.10273s0013, Bostr.10273s0016, Bostr.10273s0019, Bostr.10273s0023, Bostr.10273s0027, Bostr.10273s0028, Bostr.10273s0029, Bostr.10273s0032, Bostr.10273s0034, Bostr.10273s0036, Bostr.10273s0038, Bostr.10273s0039, Bostr.10273s0040, Bostr.10273s0041, Bostr.10273s0042, Bostr.10273s0053, Bostr.10273s0054, Bostr.10273s0056, Bostr.10273s0063,
Bostr.10273s0064, Bostr.10273s0065, Bostr.10273s0069, Bostr.10273s0070, Bostr.10273s0074, Bostr.10273s0077, Bostr.10273s0078, Bostr.10273s0079, Bostr.10273s0089, Bostr.10273s0094, Bostr.10273s0095, Bostr.10273s0096, Bostr.10273s0097, Bostr.10273s0102, Bostr.10273s0104, Bostr.10273s0110, Bostr.10273s0112, Bostr.10273s0113, Bostr.10273s0115, Bostr.10273s0117, Bostr.10273s0118, Bostr.10273s0119, Bostr.10273s0124, Bostr.10273s0125, Bostr.10273s0127,
Bostr.10273s0130, Bostr.10273s0133, Bostr.10273s0137, Bostr.10273s0138, Bostr.10273s0141, Bostr.10273s0147, Bostr.10273s0152, Bostr.10273s0156, Bostr.10273s0157, Bostr.10273s0165, Bostr.10273s0166, Bostr.10273s0169, Bostr.10273s0173, Bostr.10273s0178, Bostr.10273s0179, Bostr.10273s0180, Bostr.10273s0194, Bostr.10273s0195, Bostr.10273s0196, Bostr.10273s0203, Bostr.10273s0207, Bostr.10273s0214, Bostr.10273s0222, Bostr.10273s0230, Bostr.10273s0232,
Bostr.10273s0240, Bostr.10273s0243, Bostr.10273s0246, Bostr.10273s0256, Bostr.10273s0260, Bostr.10273s0272, Bostr.10273s0273, Bostr.10273s0274, Bostr.10273s0275, Bostr.10273s0278, Bostr.10273s0284, Bostr.10273s0294, Bostr.10273s0295, Bostr.10273s0296, Bostr.10273s0298, Bostr.10273s0299, Bostr.10273s0301, Bostr.10273s0302, Bostr.10273s0303, Bostr.10273s0311, Bostr.10273s0312, Bostr.10273s0313, Bostr.10273s0316, Bostr.10273s0317, Bostr.10273s0323,
Bostr.10273s0329, Bostr.10273s0333, Bostr.10273s0334, Bostr.10273s0340, Bostr.10273s0342, Bostr.10273s0351, Bostr.10273s0355, Bostr.10273s0360, Bostr.10273s0362, Bostr.10273s0363, Bostr.10273s0364, Bostr.10273s0368, Bostr.10273s0371, Bostr.10273s0372, Bostr.10273s0377, Bostr.10273s0378, Bostr.10273s0379, Bostr.10273s0380, Bostr.10273s0381, Bostr.10273s0382, Bostr.10273s0384, Bostr.10273s0385, Bostr.10273s0387, Bostr.10273s0390, Bostr.10273s0393,
Bostr.10273s0394, Bostr.10273s0397, Bostr.10273s0399, Bostr.10273s0401, Bostr.10273s0403, Bostr.10273s0407, Bostr.10273s0408, Bostr.10273s0409, Bostr.10273s0423, Bostr.10273s0424, Bostr.10273s0425, Bostr.10273s0431, Bostr.10273s0433, Bostr.10273s0435, Bostr.10273s0436, Bostr.10273s0444, Bostr.10273s0446, Bostr.10273s0449, Bostr.10273s0456, Bostr.10273s0465, Bostr.10273s0471, Bostr.10273s0474, Bostr.10273s0478, Bostr.10273s0481, Bostr.10371s0002,
Bostr.10373s0001, Bostr.1040s0002, Bostr.1040s0008, Bostr.1040s0009, Bostr.1040s0022, Bostr.1040s0028, Bostr.1040s0034, Bostr.1040s0038, Bostr.1040s0041, Bostr.1040s0042, Bostr.1040s0045, Bostr.1040s0047, Bostr.1040s0048, Bostr.1040s0055, Bostr.1040s0060, Bostr.1040s0061, Bostr.1040s0062, Bostr.1040s0064, Bostr.1040s0071, Bostr.1040s0077, Bostr.1040s0078, Bostr.1040s0079, Bostr.1040s0080, Bostr.1040s0085, Bostr.10689s0005,
Bostr.10689s0013, Bostr.10689s0019, Bostr.10689s0020, Bostr.10689s0028, Bostr.10689s0029, Bostr.10689s0030, Bostr.10689s0032, Bostr.10689s0037, Bostr.10689s0039, Bostr.10689s0040, Bostr.10689s0043, Bostr.10689s0046, Bostr.10689s0048, Bostr.10689s0051, Bostr.10689s0062, Bostr.10689s0063, Bostr.10689s0069, Bostr.10689s0078, Bostr.10689s0079, Bostr.10689s0080, Bostr.10689s0082, Bostr.10689s0083, Bostr.10689s0084, Bostr.10689s0086, Bostr.10689s0088,
Bostr.10689s0089, Bostr.10689s0094, Bostr.10689s0096, Bostr.10689s0097, Bostr.10689s0100, Bostr.10689s0109, Bostr.10689s0113, Bostr.10689s0114, Bostr.10689s0121, Bostr.10689s0123, Bostr.10689s0128, Bostr.10689s0133, Bostr.10689s0135, Bostr.10689s0136, Bostr.10689s0137, Bostr.10689s0139, Bostr.10689s0141, Bostr.11214s0004, Bostr.11352s0001, Bostr.11488s0002, Bostr.11488s0006, Bostr.11568s0001, Bostr.11568s0010, Bostr.11568s0011, Bostr.11568s0016,
Bostr.11568s0017, Bostr.11568s0021, Bostr.11568s0022, Bostr.11568s0023, Bostr.11568s0031, Bostr.11568s0033, Bostr.11568s0035, Bostr.11568s0040, Bostr.11568s0046, Bostr.11568s0051, Bostr.11568s0052, Bostr.11568s0053, Bostr.11654s0001, Bostr.11774s0001, Bostr.11774s0002, Bostr.11774s0006, Bostr.11781s0001, Bostr.11793s0007, Bostr.11793s0009, Bostr.11793s0011, Bostr.11793s0012, Bostr.11793s0013, Bostr.11793s0017, Bostr.11793s0020, Bostr.11793s0032,
Bostr.11793s0033, Bostr.11793s0034, Bostr.11793s0039, Bostr.11793s0041, Bostr.11793s0044, Bostr.11793s0048, Bostr.11793s0049, Bostr.11793s0063, Bostr.11793s0065, Bostr.11793s0067, Bostr.11793s0068, Bostr.11793s0069, Bostr.11793s0086, Bostr.11793s0095, Bostr.11793s0100, Bostr.11793s0104, Bostr.11793s0107, Bostr.11793s0110, Bostr.11793s0120, Bostr.11793s0121, Bostr.11793s0123, Bostr.11793s0127, Bostr.11793s0131, Bostr.12117s0001, Bostr.12184s0001,
Bostr.12290s0003, Bostr.12302s0003, Bostr.12302s0005, Bostr.12302s0007, Bostr.12302s0013, Bostr.12302s0015, Bostr.12302s0018, Bostr.12302s0019, Bostr.12302s0021, Bostr.12302s0024, Bostr.12302s0025, Bostr.12302s0031, Bostr.12302s0040, Bostr.12302s0043, Bostr.12302s0049, Bostr.12302s0052, Bostr.12302s0055, Bostr.12302s0057, Bostr.12302s0058, Bostr.12302s0065, Bostr.12302s0070, Bostr.12302s0071, Bostr.12302s0072, Bostr.12302s0076, Bostr.12302s0078,
Bostr.12302s0080, Bostr.12302s0081, Bostr.12302s0083, Bostr.12302s0085, Bostr.12302s0087, Bostr.12302s0097, Bostr.12302s0098, Bostr.12302s0101, Bostr.12302s0104, Bostr.12302s0107, Bostr.12302s0108, Bostr.12302s0109, Bostr.12302s0113, Bostr.12302s0114, Bostr.12302s0118, Bostr.12302s0119, Bostr.12302s0121, Bostr.12302s0128, Bostr.12302s0136, Bostr.12302s0142, Bostr.12302s0150, Bostr.12302s0155, Bostr.12302s0159, Bostr.12302s0162, Bostr.12302s0163,
Bostr.12468s0004, Bostr.12550s0002, Bostr.12587s0002, Bostr.12587s0003, Bostr.12645s0005, Bostr.12645s0016, Bostr.12645s0020, Bostr.12645s0022, Bostr.12645s0023, Bostr.12645s0024, Bostr.12645s0027, Bostr.12645s0029, Bostr.12645s0030, Bostr.12645s0031, Bostr.12645s0036, Bostr.12645s0039, Bostr.12645s0041, Bostr.12645s0042, Bostr.12645s0043, Bostr.12659s0004, Bostr.12659s0005, Bostr.12659s0018, Bostr.12659s0025, Bostr.12659s0031, Bostr.12659s0036,
Bostr.12659s0041, Bostr.12659s0043, Bostr.12659s0044, Bostr.12659s0045, Bostr.12659s0046, Bostr.12659s0049, Bostr.12659s0052, Bostr.12659s0053, Bostr.12659s0054, Bostr.12659s0055, Bostr.12659s0058, Bostr.12659s0059, Bostr.12659s0061, Bostr.12659s0062, Bostr.12659s0063, Bostr.12659s0066, Bostr.12659s0067, Bostr.12659s0070, Bostr.12659s0074, Bostr.12659s0075, Bostr.12659s0076, Bostr.12659s0083, Bostr.12659s0085, Bostr.12659s0090, Bostr.12659s0093,
Bostr.12659s0098, Bostr.12659s0102, Bostr.12659s0103, Bostr.12659s0104, Bostr.12659s0108, Bostr.12659s0109, Bostr.12659s0113, Bostr.12659s0123, Bostr.12659s0124, Bostr.12659s0127, Bostr.12659s0146, Bostr.12659s0149, Bostr.12659s0158, Bostr.12659s0161, Bostr.12659s0165, Bostr.12659s0167, Bostr.12659s0171, Bostr.12659s0175, Bostr.12659s0178, Bostr.12659s0184, Bostr.12659s0193, Bostr.12659s0194, Bostr.12659s0198, Bostr.12659s0200, Bostr.12659s0207,
Bostr.12659s0208, Bostr.12659s0209, Bostr.12659s0213, Bostr.12659s0220, Bostr.12659s0223, Bostr.12659s0225, Bostr.12659s0231, Bostr.12659s0235, Bostr.12659s0236, Bostr.12659s0238, Bostr.12659s0244, Bostr.12659s0247, Bostr.12659s0248, Bostr.12659s0250, Bostr.12659s0251, Bostr.12659s0253, Bostr.12659s0254, Bostr.12659s0261, Bostr.12659s0264, Bostr.12659s0265, Bostr.12659s0268, Bostr.12659s0272, Bostr.12659s0274, Bostr.12659s0276, Bostr.12659s0277,
Bostr.12659s0278, Bostr.12659s0280, Bostr.12659s0283, Bostr.12659s0284, Bostr.12659s0285, Bostr.12659s0286, Bostr.12659s0291, Bostr.12659s0298, Bostr.12659s0311, Bostr.12659s0313, Bostr.12659s0315, Bostr.12659s0323, Bostr.12659s0330, Bostr.12659s0333, Bostr.12659s0334, Bostr.12659s0336, Bostr.12659s0337, Bostr.12659s0339, Bostr.12659s0343, Bostr.12659s0348, Bostr.12659s0349, Bostr.12659s0353, Bostr.12659s0360, Bostr.12659s0361, Bostr.12659s0363,
Bostr.12659s0369, Bostr.12659s0372, Bostr.12659s0376, Bostr.12659s0382, Bostr.12659s0386, Bostr.12659s0388, Bostr.12659s0389, Bostr.12659s0390, Bostr.12659s0392, Bostr.12659s0394, Bostr.12659s0395, Bostr.12659s0398, Bostr.12659s0400, Bostr.12659s0401, Bostr.12659s0402, Bostr.12659s0410, Bostr.12659s0420, Bostr.12659s0423, Bostr.12659s0425, Bostr.12659s0426, Bostr.12722s0001, Bostr.12722s0002, Bostr.12722s0003, Bostr.12722s0008, Bostr.12722s0014,
Bostr.12722s0015, Bostr.12722s0016, Bostr.12722s0021, Bostr.12722s0026, Bostr.12722s0034, Bostr.12722s0036, Bostr.12722s0040, Bostr.12911s0003, Bostr.12938s0001, Bostr.12938s0003, Bostr.12938s0006, Bostr.13083s0004, Bostr.13083s0005, Bostr.13083s0019, Bostr.13083s0022, Bostr.13083s0025, Bostr.13083s0029, Bostr.13083s0037, Bostr.13083s0040, Bostr.13083s0044, Bostr.13083s0055, Bostr.13083s0061, Bostr.13083s0062, Bostr.13129s0006, Bostr.13129s0012,
Bostr.13129s0014, Bostr.13129s0016, Bostr.13129s0018, Bostr.13129s0022, Bostr.13129s0032, Bostr.13129s0033, Bostr.13129s0043, Bostr.13129s0047, Bostr.13129s0049, Bostr.13129s0051, Bostr.13129s0052, Bostr.13129s0055, Bostr.13129s0062, Bostr.13129s0064, Bostr.13129s0065, Bostr.13129s0066, Bostr.13129s0073, Bostr.13129s0081, Bostr.13129s0086, Bostr.13129s0090, Bostr.13129s0095, Bostr.13129s0096, Bostr.13129s0099, Bostr.13129s0103, Bostr.13129s0104,
Bostr.13129s0106, Bostr.13129s0107, Bostr.13129s0108, Bostr.13129s0111, Bostr.13129s0113, Bostr.13129s0115, Bostr.13129s0116, Bostr.13129s0119, Bostr.13129s0120, Bostr.13129s0123, Bostr.13129s0124, Bostr.13129s0125, Bostr.13129s0126, Bostr.13129s0132, Bostr.13129s0136, Bostr.13129s0137, Bostr.13129s0138, Bostr.13129s0141, Bostr.13129s0142, Bostr.13129s0143, Bostr.13129s0145, Bostr.13129s0146, Bostr.13129s0149, Bostr.13129s0152, Bostr.13129s0165,
Bostr.13129s0168, Bostr.13129s0170, Bostr.13129s0175, Bostr.13129s0176, Bostr.13129s0177, Bostr.13129s0178, Bostr.13129s0179, Bostr.13129s0180, Bostr.13129s0186, Bostr.13129s0189, Bostr.13129s0190, Bostr.13129s0191, Bostr.13129s0197, Bostr.13129s0208, Bostr.13129s0209, Bostr.13129s0215, Bostr.13129s0216, Bostr.13129s0218, Bostr.13129s0221, Bostr.13129s0224, Bostr.13129s0228, Bostr.13129s0232, Bostr.13129s0236, Bostr.13129s0237, Bostr.13129s0238,
Bostr.13129s0241, Bostr.13129s0243, Bostr.13129s0247, Bostr.13129s0248, Bostr.13129s0254, Bostr.13129s0262, Bostr.13129s0265, Bostr.13129s0266, Bostr.13129s0268, Bostr.13129s0271, Bostr.13129s0276, Bostr.13129s0277, Bostr.13129s0278, Bostr.13129s0288, Bostr.13129s0289, Bostr.13129s0297, Bostr.13129s0298, Bostr.13129s0301, Bostr.13129s0305, Bostr.13129s0310, Bostr.13129s0311, Bostr.13129s0312, Bostr.13129s0317, Bostr.13129s0319, Bostr.13129s0320,
Bostr.13129s0324, Bostr.13129s0325, Bostr.13129s0329, Bostr.13129s0332, Bostr.13129s0336, Bostr.13129s0348, Bostr.13129s0353, Bostr.13129s0356, Bostr.13129s0364, Bostr.13129s0365, Bostr.13129s0371, Bostr.13129s0379, Bostr.13129s0381, Bostr.13129s0387, Bostr.13129s0388, Bostr.13129s0389, Bostr.13129s0398, Bostr.13129s0401, Bostr.13129s0402, Bostr.13129s0408, Bostr.13129s0409, Bostr.13129s0410, Bostr.13129s0414, Bostr.13129s0420, Bostr.13129s0431,
Bostr.13129s0436, Bostr.13129s0439, Bostr.13129s0440, Bostr.13129s0442, Bostr.13129s0447, Bostr.13129s0448, Bostr.13129s0450, Bostr.13129s0454, Bostr.13129s0455, Bostr.13129s0456, Bostr.13129s0457, Bostr.13129s0465, Bostr.13129s0468, Bostr.13129s0471, Bostr.13129s0472, Bostr.13129s0474, Bostr.13129s0477, Bostr.13129s0479, Bostr.13129s0481, Bostr.13129s0483, Bostr.13129s0484, Bostr.13129s0486, Bostr.13129s0488, Bostr.13129s0493, Bostr.13129s0494,
Bostr.13129s0499, Bostr.13129s0506, Bostr.13129s0507, Bostr.13129s0509, Bostr.13158s0005, Bostr.13158s0006, Bostr.13158s0009, Bostr.13158s0010, Bostr.13158s0011, Bostr.13158s0014, Bostr.13158s0018, Bostr.13158s0019, Bostr.13158s0023, Bostr.13158s0026, Bostr.13158s0031, Bostr.13158s0039, Bostr.13158s0040, Bostr.13158s0046, Bostr.13158s0049, Bostr.13158s0050, Bostr.13158s0052, Bostr.13158s0055, Bostr.13158s0056, Bostr.13158s0058, Bostr.13158s0063,
Bostr.13158s0067, Bostr.13158s0070, Bostr.13158s0074, Bostr.13158s0075, Bostr.13158s0076, Bostr.13158s0086, Bostr.13158s0090, Bostr.13158s0099, Bostr.13158s0103, Bostr.13158s0105, Bostr.13158s0106, Bostr.13158s0107, Bostr.13158s0108, Bostr.13158s0109, Bostr.13158s0111, Bostr.13158s0112, Bostr.13158s0117, Bostr.13158s0118, Bostr.13158s0120, Bostr.13158s0122, Bostr.13158s0124, Bostr.13158s0129, Bostr.13158s0138, Bostr.13158s0139, Bostr.13158s0140,
Bostr.13158s0142, Bostr.13158s0145, Bostr.13158s0146, Bostr.13158s0150, Bostr.13158s0159, Bostr.13158s0160, Bostr.13158s0169, Bostr.13158s0173, Bostr.13158s0178, Bostr.13158s0179, Bostr.13158s0185, Bostr.13158s0186, Bostr.13158s0187, Bostr.13158s0195, Bostr.13158s0196, Bostr.13158s0199, Bostr.13158s0201, Bostr.13158s0202, Bostr.13158s0203, Bostr.13158s0204, Bostr.13158s0208, Bostr.13158s0211, Bostr.13158s0212, Bostr.13158s0215, Bostr.13158s0216,
Bostr.13158s0219, Bostr.13158s0221, Bostr.13158s0222, Bostr.13158s0223, Bostr.13158s0225, Bostr.13158s0226, Bostr.13158s0233, Bostr.13158s0237, Bostr.13158s0243, Bostr.13158s0245, Bostr.13158s0246, Bostr.13158s0250, Bostr.13158s0258, Bostr.13158s0264, Bostr.13158s0272, Bostr.13158s0273, Bostr.13158s0275, Bostr.13158s0276, Bostr.13158s0286, Bostr.13158s0290, Bostr.13158s0296, Bostr.13158s0299, Bostr.13158s0303, Bostr.13158s0306, Bostr.13158s0308,
Bostr.13158s0310, Bostr.13158s0314, Bostr.13158s0316, Bostr.13158s0317, Bostr.13158s0319, Bostr.13158s0320, Bostr.13158s0323, Bostr.13158s0324, Bostr.13158s0330, Bostr.13158s0332, Bostr.13158s0333, Bostr.13158s0334, Bostr.13158s0336, Bostr.13158s0337, Bostr.13158s0341, Bostr.13158s0345, Bostr.13158s0346, Bostr.13158s0347, Bostr.13158s0352, Bostr.13158s0353, Bostr.13158s0354, Bostr.13158s0355, Bostr.13158s0360, Bostr.13158s0361, Bostr.13175s0009,
Bostr.13175s0012, Bostr.13175s0029, Bostr.13175s0032, Bostr.13175s0036, Bostr.13175s0043, Bostr.13175s0044, Bostr.13175s0046, Bostr.13175s0047, Bostr.13175s0050, Bostr.13175s0054, Bostr.13175s0055, Bostr.13175s0056, Bostr.13175s0059, Bostr.13175s0061, Bostr.13175s0063, Bostr.13175s0066, Bostr.13175s0073, Bostr.13175s0079, Bostr.13175s0083, Bostr.13175s0085, Bostr.13175s0088, Bostr.13175s0090, Bostr.13175s0092, Bostr.13175s0095, Bostr.13175s0098,
Bostr.13208s0006, Bostr.13208s0013, Bostr.13208s0015, Bostr.13208s0016, Bostr.13208s0019, Bostr.13208s0020, Bostr.13208s0022, Bostr.13208s0036, Bostr.13208s0037, Bostr.13208s0038, Bostr.13208s0046, Bostr.13208s0047, Bostr.13208s0048, Bostr.13208s0049, Bostr.13208s0050, Bostr.13208s0052, Bostr.13208s0055, Bostr.13275s0001, Bostr.13404s0009, Bostr.13404s0015, Bostr.13404s0019, Bostr.13404s0022, Bostr.13404s0029, Bostr.13404s0033, Bostr.13404s0034,
Bostr.13404s0038, Bostr.13404s0042, Bostr.13404s0046, Bostr.13404s0049, Bostr.13404s0050, Bostr.13404s0055, Bostr.13404s0057, Bostr.13404s0058, Bostr.13404s0060, Bostr.13404s0061, Bostr.13404s0071, Bostr.13404s0081, Bostr.13404s0085, Bostr.13671s0008, Bostr.13671s0016, Bostr.13671s0019, Bostr.13671s0021, Bostr.13671s0024, Bostr.13671s0025, Bostr.13671s0032, Bostr.13671s0033, Bostr.13671s0034, Bostr.13671s0037, Bostr.13671s0043, Bostr.13671s0044

Regulon: Bostr.26675s0223 targets
